Organism: Atlanticothrix silvestris CENA357. Proteins placed by automatic annotation (unreviewed entries).

Member: dTDP-4-dehydrorhamnose 3,5-epimerase (EC 5.1.3.13). Genes: rfbC (I8751_12395, A0A8J7HHG2), rfbC (I8751_27115, A0A8J7HIV9)
  dTDP-4-dehydro-6-deoxy-alpha-D-glucose = dTDP-4-dehydro-beta-L-rhamnose [RHEA:16969]
Other members. Genes: I8751_11800 (A0A8J7HD24), rfbD (I8751_12400, A0A8J7HDE8)

Pathway: dTDP-L-rhamnose biosynthesis (carbohydrate biosynthesis) in Atlanticothrix silvestris CENA357.
